S-adenosyl-L-methionine biosynthesis in Anaerovirgula multivorans

Class: Amino-acid biosynthesis. Proteins placed by automatic annotation (unreviewed entries).

Sub-pathway: S-adenosyl-L-methionine from L-methionine
Step 1 of 1: methionine adenosyltransferase (EC 2.5.1.6). Genes: metK (SAMN05446037_101188, A0A239EZW7)
  L-methionine + ATP + H2O = S-adenosyl-L-methionine + phosphate + diphosphate [RHEA:21080]
